# Arginine biosynthesis - Macrosteles quadrilineatus (aster leafhopper)
KEGG pathway mqu00220
Organism: Macrosteles quadrilineatus (aster leafhopper) (Eukaryotes > Animals > Insects > other Insecta)
Genes are placed on KEGG's reference pathway by orthology. The organism may not use every step.
Class: Metabolism > Amino acid metabolism

## Reactions
  Ammonia => L-Glutamine. ATP + L-Glutamate + Ammonia <=> ADP + Orthophosphate + L-Glutamine (R00253, EC 6.3.1.2). Catalysed by glutamine synthetase: 128991960, Gs2 (128994613).
  L-Glutamine => Carbamoyl phosphate. 2 ATP + L-Glutamine + HCO3- + H2O <=> 2 ADP + Orthophosphate + L-Glutamate + Carbamoyl phosphate (R00575, EC 6.3.5.5). Catalysed by carbamoyl-phosphate synthase / aspartate carbamoyltransferase / dihydroorotase: rudimentary (128987706).
  Carbamoyl phosphate => L-Citrulline. Carbamoyl phosphate + L-Ornithine <=> Orthophosphate + L-Citrulline (R01398, EC 2.1.3.3). Catalysed by ornithine carbamoyltransferase: 128990750.
  N-Acetylornithine => L-Ornithine. N-Acetylornithine + H2O <=> Acetate + L-Ornithine (R00669, EC 3.5.1.14). Catalysed by aminoacylase: 128988880, 128989894, 128994589, 129003966.
  L-Arginine => L-Ornithine + Urea. L-Arginine + H2O <=> L-Ornithine + Urea (R00551, EC 3.5.3.1). Catalysed by arginase: 128984928, 128986460.
  L-Glutamate <=> Ammonia. L-Glutamate + NAD+ + H2O <=> 2-Oxoglutarate + Ammonia + NADH + H+ (R00243, EC 1.4.1.3). Catalysed by glutamate dehydrogenase (NAD(P)+): 128985700, 128987108, 128988611, 128988642, 128988700, 128990441.
  L-Glutamate <=> Ammonia. L-Glutamate + NADP+ + H2O <=> 2-Oxoglutarate + Ammonia + NADPH + H+ (R00248, EC 1.4.1.3). Catalysed by glutamate dehydrogenase (NAD(P)+): 128985700, 128987108, 128988611, 128988642, 128988700, 128990441.
  L-Arginine <=> L-Citrulline. 2 L-Arginine + 4 Oxygen + 3 NADPH + 3 H+ <=> 2 Nitric oxide + 2 L-Citrulline + 3 NADP+ + 4 H2O (R00557, EC 1.14.13.39). Catalysed by nitric-oxide synthase, brain: Nos (128986362).
  L-Glutamine => Ammonia. L-Glutamine + H2O <=> L-Glutamate + Ammonia (R00256, EC 3.5.1.2, 6.3.5.5). Catalysed by glutaminase: GLS (128989565); carbamoyl-phosphate synthase / aspartate carbamoyltransferase / dihydroorotase: rudimentary.
  2-Oxoglutarate => L-Glutamate. L-Alanine + 2-Oxoglutarate <=> Pyruvate + L-Glutamate (R00258, EC 2.6.1.2). Catalysed by alanine transaminase: 129002729, 129002918, 129003917.
  2-Oxoglutarate => L-Glutamate. L-Aspartate + 2-Oxoglutarate <=> Oxaloacetate + L-Glutamate (R00355, EC 2.6.1.1). Catalysed by aspartate aminotransferase, cytoplasmic: Got1 (128985025); aspartate aminotransferase, mitochondrial: Got2 (129000794).
